# Leclercia sp. LSNIH1

Carbohydrate-active enzymes of this genome, by CAZy family (locus or protein name [GenBank protein]).
Taxonomy ID: 1920114
Lineage: cellular organisms; Bacteria; Pseudomonadati; Pseudomonadota; Gammaproteobacteria; Enterobacterales; Enterobacteriaceae; Leclercia; unclassified Leclercia
Glycoside Hydrolases (GH) in 68 proteins; GlycosylTransferases (GT) in 54 proteins; Polysaccharide Lyases (PL) in 5 proteins; Carbohydrate Esterases (CE) in 4 proteins; Carbohydrate-Binding Modules (CBM) in 15 proteins

GH1
  C2U54_20260 [AUU86203.1]
  C2U54_21905 [AUU86496.1]
  C2U54_23725 [AUU86827.1]
  C2U54_05105 [AUU83429.1]
  C2U54_23155 [AUU86723.1]
GH1+GT4
  C2U54_16390 [AUU86945.1]
GH2
  C2U54_10100 (LacZ) [AUU84342.1]
  C2U54_17465 [AUU85694.1]
  C2U54_24535 (LacZ) [AUU87144.1]
GH3
  C2U54_20220 [AUU86195.1]
  C2U54_13650 [AUU84982.1]
  C2U54_14805 [AUU85200.1]
GH4
  C2U54_22070 [AUU86526.1]
  C2U54_14630 [AUU85167.1]
GH8
  C2U54_01465 [AUU82769.1]
GH13
  C2U54_19390 [AUU86045.1]
  C2U54_05665 [AUU83534.1]
  C2U54_07285 (TreC) [AUU83830.1]
  C2U54_16430 (TreY) [AUU85505.1]
  C2U54_24875 [AUU87187.1]
GH15
  C2U54_09535 [AUU86892.1]
GH18
  C2U54_14465 [AUU85136.1]
GH18+CBM5+CBM5
  C2U54_12320 [AUU86917.1]
GH19
  C2U54_13890 [AUU85026.1]
GH19+CBM73
  C2U54_12330 [AUU84747.1]
GH20
  C2U54_07305 [AUU83834.1]
GH23
  C2U54_00585 [AUU82612.1]
  C2U54_08255 [AUU83998.1]
  C2U54_22250 [AUU86560.1]
  C2U54_12325 [AUU84746.1]
  C2U54_18590 [AUU85898.1]
GH23+CBM50+CBM50
  C2U54_09310 [AUU84195.1]
GH24
  C2U54_15870 [AUU85403.1]
  C2U54_14180 [AUU85082.1]
  C2U54_01155 [AUU82711.1]
GH28
  C2U54_20215 [AUU86194.1]
GH31
  C2U54_05240 [AUU83452.1]
  C2U54_04500 [AUU83321.1]
GH32
  C2U54_24750 [AUU87170.1]
GH33
  C2U54_16165 [AUU85458.1]
GH36
  C2U54_04325 [AUU83287.1]
GH37
  C2U54_03450 (TreF) [AUU83130.1]
  C2U54_18575 (TreA) [AUU85895.1]
GH43
  C2U54_08825 [AUU84108.1]
GH43+CBM91
  C2U54_07360 [AUU83844.1]
  C2U54_04395 [AUU83300.1]
GH73
  C2U54_13505 (FlgJ) [AUU84954.1]
GH77
  C2U54_03055 [AUU83058.1]
GH88
  C2U54_04365 [AUU83295.1]
  C2U54_00825 [AUU82650.1]
GH102
  C2U54_23585 [AUU86805.1]
GH103
  C2U54_23085 [AUU86709.1]
GH105
  C2U54_19040 [AUU85981.1]
  C2U54_07775 [AUU83916.1]
GH127
  C2U54_05640 [AUU83529.1]
GH154
  C2U54_00835 [AUU82652.1]
GH186
  C2U54_13340 (MdoG) [AUU84925.1]
  C2U54_17090 (MdoD) [AUU85629.1]
GHnc
  C2U54_24350 [AUU87107.1]
  C2U54_05675 [AUU83535.1]
  C2U54_26160 [AUU87403.1]
  C2U54_13595 [AUU84971.1]
GT1
  C2U54_23450 [AUU86779.1]
GT2
  C2U54_19790 [AUU86115.1]
  C2U54_13345 [AUU84926.1]
  C2U54_19900 (WcaA) [AUU86976.1]
  C2U54_17435 [AUU85688.1]
  C2U54_19785 [AUU86114.1]
  C2U54_05460 [AUU83493.1]
  C2U54_24080 [AUU87065.1]
  C2U54_05440 [AUU83490.1]
  C2U54_07880 [AUU83937.1]
  C2U54_19780 [AUU86113.1]
  C2U54_06585 [AUU83702.1]
  C2U54_10555 (fragment) [AUU84429.1]
  C2U54_19405 [AUU86048.1]
  C2U54_24035 [AUU87054.1]
  C2U54_01485 (BcsA) [AUU82772.1]
  C2U54_05510 [AUU83503.1]
  C2U54_07925 [AUU83943.1]
  C2U54_19880 (WcaE) [AUU86133.1]
GT2+GT4
  C2U54_07895 [AUU83939.1]
GT4
  C2U54_05470 [AUU83495.1]
  C2U54_19855 (WcaI) [AUU86128.1]
  C2U54_06590 [AUU83703.1]
  C2U54_06595 [AUU83704.1]
  C2U54_19825 (WcaL) [AUU86122.1]
  C2U54_05475 [AUU83496.1]
GT5
  C2U54_03095 [AUU83066.1]
GT9
  C2U54_05490 [AUU83499.1]
  C2U54_05485 [AUU83498.1]
  C2U54_05480 (RfaQ) [AUU83497.1]
GT19
  C2U54_09155 [AUU84170.1]
GT20
  C2U54_19165 [AUU86005.1]
GT26
  C2U54_03815 [AUU83195.1]
GT28
  C2U54_08725 (MurG) [AUU84089.1]
GT30
  C2U54_05445 [AUU86868.1]
GT35
  C2U54_03060 [AUU83059.1]
  C2U54_03090 [AUU83065.1]
GT45
  C2U54_07905 (fragment) [AUU83941.1]
  C2U54_07920 (fragment) [AUU83942.1]
GT51
  C2U54_02955 [AUU83039.1]
  C2U54_22055 [AUU86523.1]
  C2U54_02100 [AUU82886.1]
  C2U54_08995 (MrcB) [AUU84140.1]
GT56
  C2U54_03825 [AUU83197.1]
GT107+GT107
  C2U54_07850 [AUU83931.1]
GT119
  C2U54_08720 [AUU84088.1]
  C2U54_11040 [AUU84518.1]
GT120
  C2U54_03820 [AUU83196.1]
GT130
  C2U54_19775 [AUU86112.1]
GTnc
  C2U54_07875 [AUU83936.1]
  C2U54_19890 (WcaC) [AUU86135.1]
  C2U54_07885 [AUU83938.1]
PL9
  C2U54_04755 [AUU83365.1]
PL22
  C2U54_00055 [AUU82521.1]
  C2U54_00460 [AUU82589.1]
  C2U54_00075 [AUU82525.1]
PLnc
  C2U54_01285 [AUU82734.1]
CE4+GH153
  C2U54_10550 (PgaB) [AUU84428.1]
CE8
  C2U54_11590 [AUU84607.1]
CE9
  C2U54_11210 [AUU84543.1]
CE11
  C2U54_08755 (LpxC) [AUU84095.1]
CBM5
  C2U54_01025 [AUU82688.1]
CBM34+GH13
  C2U54_09785 [AUU84282.1]
CBM48+GH13
  C2U54_16435 (TreZ) [AUU85506.1]
  C2U54_16425 (GlgX) [AUU85504.1]
  C2U54_03105 [AUU83068.1]
  C2U54_03110 [AUU83069.1]
CBM50
  C2U54_23335 [AUU86758.1]
  C2U54_18950 [AUU85964.1]
  C2U54_00815 [AUU82648.1]
  C2U54_00145 [AUU82537.1]